L-cysteine biosynthesis in Clavibacter tessellarius

Class: Amino-acid biosynthesis. Proteins placed by automatic annotation (unreviewed entries).

Sub-pathway: L-cysteine from L-homocysteine and L-serine
Step 1 of 2: cystathionine beta-synthase (EC 4.2.1.22). Genes: B5P24_01275 (A0A225C7N3)
  L-homocysteine + L-serine = L,L-cystathionine + H2O [RHEA:10112]
